Organism: Terriglobus roseus DSM 18391, genome GCF_000265425.1 (Acidobacteriota); 2 of 25 orthologous groups of one pathway present.

- TssI, Type VI secretion system spike component VgrG/TssI (COG3501): TERRO_RS10590 (WP_041593245.1, 171 aa)
- TssJ, Type VI secretion system outer membrane lipoprotein TssJ/VasD/EvfM/SciN (COG3521): TERRO_RS13995 (WP_014786344.1, 183 aa)
Not found in this genome: TssA (COG3515), TssB (COG3516), TssC (COG3517), TssD (COG3157), TssE (COG3518), TssF (COG3519), TssG (COG3520), TssK (COG3522), TssL (COG3455), TssM (COG3523), TssN (COG6047), TssO (COG6048), Fha1 (COG3456), PAAR (COG4104), TagF (COG3913), TagJ (COG4455), TagO (COG6040), Tai4 (COG6045), Tsi6 (COG6042), Tsi6 (COG6043), TsiV (COG6046), Tae4 (COG6044), VasL (COG6041)

Pathway or system: Type VI secretion system.
